A KEGG organism pathway
Organism: Panicum virgatum (switchgrass) (Eukaryotes > Plants > Monocots > Grass family)
Genes are placed on KEGG's reference pathway by orthology. The organism may not use every step.

## Interactions and regulation (reference wiring, genes placed by orthology)
* 120678315 [PEX1]/120679603 [PEX1]/120713820 [PEX1] is linked to 120641790 [PEX6]/120641791 [PEX6]/120680847 [PEX6] (relation type not given).
* 120655241 [PEX7]/120695717 [PEX7] is linked to 120678382 [PEX5] (relation type not given).
* 120678382 [PEX5] is linked to 120700392 [PEX14]/120674040 [PEX14]/120664375 [PEX14] (relation type not given).
* 120687892 [PEX13] group (120687892 [PEX13], 120659346 [PEX13], 120661991 [PEX13], 120649531 [PEX13]) is linked to 120700392 [PEX14]/120674040 [PEX14]/120664375 [PEX14] (relation type not given).

## Genes
* 120645491: peroxisome biogenesis protein 16-like [K13335]
* 120706676: peroxisome biogenesis protein 16-like [K13335]
* 120654499: peroxisome biogenesis protein 16-like isoform X1 [K13335]
* 120660322: peroxisome biogenesis protein 3-2-like [K13336]
* 120675522: peroxisome biogenesis protein 3-2-like [K13336]
* 120656702: peroxisome biogenesis protein 19-1-like isoform X1 [K13337]
* 120711660: peroxisome biogenesis protein 19-1-like isoform X1 [K13337]
* 120678315: peroxisome biogenesis protein 1-like [K13338; EC 3.6.4.-]
* 120679603: peroxisome biogenesis protein 1-like isoform X1 [K13338; EC 3.6.4.-]
* 120713820: peroxisome biogenesis protein 1-like [K13338; EC 3.6.4.-]
* 120641790: peroxisome biogenesis protein 6-like isoform X1 [K13339; EC 3.6.4.-]
* 120641791: peroxisome biogenesis protein 6-like [K13339; EC 3.6.4.-]
* 120680847: peroxisome biogenesis protein 6-like isoform X1 [K13339; EC 3.6.4.-]
* 120655241: peroxisome biogenesis protein 7-like [K13341]
* 120695717: peroxisome biogenesis protein 7-like [K13341]
* 120678382: peroxisome biogenesis protein 5-like isoform X1 [K13342]
* 120700392: peroxisomal membrane protein PEX14-like isoform X1 [K13343]
* 120674040: peroxisomal membrane protein PEX14-like isoform X1 [K13343]
* 120664375: peroxisomal membrane protein PEX14-like isoform X1 [K13343]
* 120687892: peroxisomal membrane protein 13-like [K13344]
* 120659346: peroxisomal membrane protein 13-like [K13344]
* 120661991: peroxisomal membrane protein 13-like isoform X1 [K13344]
* 120649531: peroxisomal membrane protein 13-like [K13344]
* 120690256: peroxisome biogenesis protein 12-like isoform X1 [K13345]
* 120650830: peroxisome biogenesis protein 12 [K13345]
* 120658564: peroxisome biogenesis factor 10-like [K13346; EC 2.3.2.27]
* 120658602: stress-response A/B barrel domain-containing protein UP3-like [K13346; EC 2.3.2.27]
* 120694458: stress-response A/B barrel domain-containing protein UP3-like [K13346; EC 2.3.2.27]
* 120678565: peroxisome biogenesis protein 2-like [K06664; EC 2.3.2.27, 2.3.2.36]
* 120665942: peroxisome biogenesis protein 2-like [K06664; EC 2.3.2.27, 2.3.2.36]
* 120655145: peroxisomal membrane protein PMP22-like [K13347]
* 120685259: protein sym-1-like [K13347]
* 120646068: protein sym-1-like [K13347]
* 120661348: protein sym-1-like [K13347]
* 120712559: peroxisomal membrane protein PMP22 [K13347]
* 120699587: PXMP2/4 family protein 4-like [K13348]
* 120672812: protein Mpv17-like [K13348]
* 120672824: mpv17-like protein [K13348]
* 120688526: uncharacterized protein LOC120688526 [K13348]
* 120673910: uncharacterized protein LOC120673910 isoform X1 [K13348]
* 120705511: protein Mpv17 isoform X1 [K13348]
* 120707929: protein Mpv17-like [K13348]
* 120650464: uncharacterized protein LOC120650464 [K13348]
* 120666299: PXMP2/4 family protein 4-like [K13348]
* 120666605: uncharacterized protein LOC120666605 isoform X1 [K13348]
* 120688574: peroxisomal nicotinamide adenine dinucleotide carrier-like [K13354]
* 120646800: peroxisomal nicotinamide adenine dinucleotide carrier-like [K13354]
* 120693208: peroxisomal nicotinamide adenine dinucleotide carrier-like isoform X1 [K13354]
* 120652914: peroxisomal nicotinamide adenine dinucleotide carrier-like [K13354]
* 120672655: 2-hydroxyacyl-CoA lyase [K12261; EC 4.1.2.63]
* 120705520: 2-hydroxyacyl-CoA lyase-like [K12261; EC 4.1.2.63]
* 120690913: phytanoyl-CoA dioxygenase 1-like [K00477; EC 1.14.11.18]
* 120650038: phytanoyl-CoA dioxygenase 1-like [K00477; EC 1.14.11.18]
* 120650040: phytanoyl-CoA dioxygenase 1-like [K00477; EC 1.14.11.18]
* 120654008: phytanoyl-CoA dioxygenase 2-like [K00477; EC 1.14.11.18]
* 120698518: phytanoyl-CoA dioxygenase 1-like isoform X1 [K00477; EC 1.14.11.18]
* 120669843: peroxisomal acyl-coenzyme A oxidase 1-like isoform X1 [K00232; EC 1.3.3.6]
* 120702698: peroxisomal acyl-coenzyme A oxidase 1-like [K00232; EC 1.3.3.6]
* 120703671: acyl-coenzyme A oxidase 3 [K00232; EC 1.3.3.6]
* 120703685: acyl-coenzyme A oxidase 3 [K00232; EC 1.3.3.6]
* 120704807: acyl-coenzyme A oxidase 4 [K00232; EC 1.3.3.6]
* 120705913: acyl-coenzyme A oxidase 4 [K00232; EC 1.3.3.6]
* 120675654: acyl-coenzyme A oxidase 4 [K00232; EC 1.3.3.6]
* 120697535: acyl-coenzyme A oxidase 4 [K00232; EC 1.3.3.6]
* 120667303: acyl-coenzyme A oxidase 4 [K00232; EC 1.3.3.6]
* 120667306: acyl-coenzyme A oxidase 4 [K00232; EC 1.3.3.6]
* 120684567: acyl-coenzyme A oxidase 2 [K00232; EC 1.3.3.6]
* 120657619: 3-ketoacyl-CoA thiolase 2 [K07513; EC 2.3.1.16]
* 120646600: 3-ketoacyl-CoA thiolase 2 [K07513; EC 2.3.1.16]
* 120691124: 3-ketoacyl-CoA thiolase 2 [K07513; EC 2.3.1.16]
* 120650871: 3-ketoacyl-CoA thiolase 2 [K07513; EC 2.3.1.16]
* 120641762: peroxisomal 2,4-dienoyl-CoA reductase [(3E)-enoyl-CoA-producing]-like [K13237; EC 1.3.1.124]
* 120641763: peroxisomal 2,4-dienoyl-CoA reductase [(3E)-enoyl-CoA-producing]-like [K13237; EC 1.3.1.124]
* 120682056: peroxisomal 2,4-dienoyl-CoA reductase [(3E)-enoyl-CoA-producing]-like isoform X1 [K13237; EC 1.3.1.124]
* 120682057: peroxisomal 2,4-dienoyl-CoA reductase [(3E)-enoyl-CoA-producing]-like [K13237; EC 1.3.1.124]
* 120709121: delta(3,5)-Delta(2,4)-dienoyl-CoA isomerase, peroxisomal-like [K12663; EC 5.3.3.21]
* 120709123: delta(3,5)-Delta(2,4)-dienoyl-CoA isomerase, peroxisomal-like [K12663; EC 5.3.3.21]
* 120672413: ABC transporter D family member 1-like [K25819; EC 7.6.2.4]
* 120709346: ABC transporter D family member 1-like [K25819; EC 7.6.2.4]
* 120697164: ABC transporter D family member 1-like isoform X1 [K25819; EC 7.6.2.4]
* 120667118: ABC transporter D family member 1-like isoform X1 [K25819; EC 7.6.2.4]
* 120686579: ABC transporter D family member 1-like isoform X1 [K25819; EC 7.6.2.4]
* 120658266: ABC transporter D family member 1-like [K25819; EC 7.6.2.4]
* 120685775: long chain acyl-CoA synthetase 2-like isoform X1 [K01897; EC 6.2.1.3]
* 120686031: long chain acyl-CoA synthetase 9 [K01897; EC 6.2.1.3]
* 120686553: long chain acyl-CoA synthetase 6 [K01897; EC 6.2.1.3]
* 120687465: probable acyl-activating enzyme 16 [K01897; EC 6.2.1.3]
* 120702677: long chain acyl-CoA synthetase 4-like [K01897; EC 6.2.1.3]
* 120672425: long chain acyl-CoA synthetase 4-like isoform X1 [K01897; EC 6.2.1.3]
* 120643541: long chain acyl-CoA synthetase 6 [K01897; EC 6.2.1.3]
* 120643716: long chain acyl-CoA synthetase 9 [K01897; EC 6.2.1.3]
* 120643734: long chain acyl-CoA synthetase 9 [K01897; EC 6.2.1.3]
* 120673387: long chain acyl-CoA synthetase 8-like [K01897; EC 6.2.1.3]
* 120644688: long chain acyl-CoA synthetase 2-like [K01897; EC 6.2.1.3]
* 120660126: long chain acyl-CoA synthetase 8-like isoform X1 [K01897; EC 6.2.1.3]
* 120675264: long chain acyl-CoA synthetase 4-like isoform X1 [K01897; EC 6.2.1.3]
* 120707622: long chain acyl-CoA synthetase 4-like [K01897; EC 6.2.1.3]
* 120649120: probable acyl-activating enzyme 16 [K01897; EC 6.2.1.3]
* 120663548: long chain acyl-CoA synthetase 6 [K01897; EC 6.2.1.3]
* 120663695: long chain acyl-CoA synthetase 9 [K01897; EC 6.2.1.3]
* 120664160: long chain acyl-CoA synthetase 1-like [K01897; EC 6.2.1.3]
* 120710034: long chain acyl-CoA synthetase 4-like [K01897; EC 6.2.1.3]
* 120696687: long chain acyl-CoA synthetase 6 [K01897; EC 6.2.1.3]
* 120696816: long chain acyl-CoA synthetase 9 [K01897; EC 6.2.1.3]
* 120697358: long chain acyl-CoA synthetase 1-like [K01897; EC 6.2.1.3]
* 120669597: long chain acyl-CoA synthetase 4-like [K01897; EC 6.2.1.3]
* 120670671: nudix hydrolase 19 [K03426; EC 3.6.1.22]
* 120702555: nudix hydrolase 19 [K03426; EC 3.6.1.22]
* 120660589: malonyl-CoA decarboxylase [K01578; EC 4.1.1.9]
* 120678835: malonyl-CoA decarboxylase [K01578; EC 4.1.1.9]
* 120671250: probable fatty acyl-CoA reductase 4 [K13356; EC 1.2.1.84]
* 120658335: alcohol-forming fatty acyl-CoA reductase-like [K13356; EC 1.2.1.84]
* 120688607: fatty acyl-CoA reductase 2 [K13356; EC 1.2.1.84]
* 120659997: fatty acyl-CoA reductase 1-like [K13356; EC 1.2.1.84]
* 120647189: fatty acyl-CoA reductase 2 [K13356; EC 1.2.1.84]
* 120678999: fatty acyl-CoA reductase 1-like [K13356; EC 1.2.1.84]
* 120679708: fatty acyl-CoA reductase 1-like [K13356; EC 1.2.1.84]
* 120682192: fatty acyl-CoA reductase 1-like isoform X1 [K13356; EC 1.2.1.84]
* 120713082: fatty acyl-CoA reductase 1-like [K13356; EC 1.2.1.84]
* 120713083: fatty acyl-CoA reductase 1-like [K13356; EC 1.2.1.84]
* 120673356: mevalonate kinase-like [K00869; EC 2.7.1.36]
* 120706983: mevalonate kinase-like isoform X1 [K00869; EC 2.7.1.36]
* 120665799: serine--glyoxylate aminotransferase [K00830; EC 2.6.1.44, 2.6.1.45, 2.6.1.51]
* 120699049: serine--glyoxylate aminotransferase-like [K00830; EC 2.6.1.44, 2.6.1.45, 2.6.1.51]
* 120642438: isocitrate dehydrogenase [NADP]-like [K00031; EC 1.1.1.42]
* 120672888: cytosolic isocitrate dehydrogenase [NADP]-like [K00031; EC 1.1.1.42]
* 120664571: isocitrate dehydrogenase [NADP] [K00031; EC 1.1.1.42]
* 120710029: cytosolic isocitrate dehydrogenase [NADP]-like [K00031; EC 1.1.1.42]
* 120681318: isocitrate dehydrogenase [NADP]-like [K00031; EC 1.1.1.42]
* 120681850: isocitrate dehydrogenase [NADP]-like [K00031; EC 1.1.1.42]
* 120697781: isocitrate dehydrogenase [NADP]-like [K00031; EC 1.1.1.42]
* 120661131: probable sarcosine oxidase [K00306; EC 1.5.3.1, 1.5.3.7]
* 120706745: probable sarcosine oxidase [K00306; EC 1.5.3.1, 1.5.3.7]
* 120676633: probable sarcosine oxidase [K00306; EC 1.5.3.1, 1.5.3.7]
* 120695742: probable sarcosine oxidase [K00306; EC 1.5.3.1, 1.5.3.7]
* 120710571: probable sarcosine oxidase [K00306; EC 1.5.3.1, 1.5.3.7]
* 120685503: hydroxymethylglutaryl-CoA lyase [K01640; EC 4.1.3.4]
* 120643495: hydroxymethylglutaryl-CoA lyase [K01640; EC 4.1.3.4]
* 120673945: hydroxymethylglutaryl-CoA lyase [K01640; EC 4.1.3.4]
* 120706487: hydroxymethylglutaryl-CoA lyase [K01640; EC 4.1.3.4]
* 120663498: hydroxymethylglutaryl-CoA lyase [K01640; EC 4.1.3.4]
* 120696643: hydroxymethylglutaryl-CoA lyase [K01640; EC 4.1.3.4]
* 120641829: peroxisomal (S)-2-hydroxy-acid oxidase GLO3-like isoform X1 [K11517; EC 1.1.3.15]
* 120641832: peroxisomal (S)-2-hydroxy-acid oxidase GLO2-like isoform X1 [K11517; EC 1.1.3.15]
* 120641833: peroxisomal (S)-2-hydroxy-acid oxidase GLO2-like [K11517; EC 1.1.3.15]
* 120687891: peroxisomal (S)-2-hydroxy-acid oxidase GLO1-like isoform X1 [K11517; EC 1.1.3.15]
* 120659345: peroxisomal (S)-2-hydroxy-acid oxidase GLO5-like [K11517; EC 1.1.3.15]
* 120661833: peroxisomal (S)-2-hydroxy-acid oxidase GLO4 isoform X1 [K11517; EC 1.1.3.15]
* 120661978: peroxisomal (S)-2-hydroxy-acid oxidase GLO5 [K11517; EC 1.1.3.15]
* 120649530: peroxisomal (S)-2-hydroxy-acid oxidase GLO1 [K11517; EC 1.1.3.15]
* 120694486: peroxisomal (S)-2-hydroxy-acid oxidase GLO4-like isoform X1 [K11517; EC 1.1.3.15]
* 120682637: peroxisomal (S)-2-hydroxy-acid oxidase GLO3-like isoform X1 [K11517; EC 1.1.3.15]
* 120683864: peroxisomal (S)-2-hydroxy-acid oxidase GLO3 [K11517; EC 1.1.3.15]
* 120684053: peroxisomal (S)-2-hydroxy-acid oxidase GLO2-like isoform X1 [K11517; EC 1.1.3.15]
* 120689712: catalase isozyme C [K03781; EC 1.11.1.6]
* 120704548: catalase isozyme B [K03781; EC 1.11.1.6]
* 120647421: catalase isozyme C-like [K03781; EC 1.11.1.6]
* 120697493: catalase isozyme 3-like [K03781; EC 1.11.1.6]
* 120654421: catalase isozyme 3 [K03781; EC 1.11.1.6]
* 120668897: catalase isozyme B-like [K03781; EC 1.11.1.6]
* 120689703: superoxide dismutase [Cu-Zn] 4A-like [K04565; EC 1.15.1.1]
* 120691064: superoxide dismutase [Cu-Zn] 2-like isoform X1 [K04565; EC 1.15.1.1]
* 120646835: superoxide dismutase [Cu-Zn] 2-like isoform X1 [K04565; EC 1.15.1.1]
* 120662108: superoxide dismutase [Cu-Zn] 2-like isoform X1 [K04565; EC 1.15.1.1]
* 120679092: superoxide dismutase [Cu-Zn], chloroplastic [K04565; EC 1.15.1.1]
* 120694780: superoxide dismutase [Cu-Zn] 2 [K04565; EC 1.15.1.1]
* 120652356: superoxide dismutase [Cu-Zn] 4A [K04565; EC 1.15.1.1]
* 120713114: superoxide dismutase [Cu-Zn], chloroplastic-like isoform X1 [K04565; EC 1.15.1.1]
* 120669918: superoxide dismutase [Fe] 1, chloroplastic-like [K04564; EC 1.15.1.1]
* 120702403: superoxide dismutase [Fe] 1, chloroplastic-like [K04564; EC 1.15.1.1]
* 120679332: superoxide dismutase [Fe] 2, chloroplastic-like [K04564; EC 1.15.1.1]
* 120665901: superoxide dismutase [Mn] 3.4, mitochondrial isoform X1 [K04564; EC 1.15.1.1]
* 120712869: superoxide dismutase [Fe] 2, chloroplastic-like isoform X1 [K04564; EC 1.15.1.1]
* 120699121: superoxide dismutase [Mn] 3.4, mitochondrial-like [K04564; EC 1.15.1.1]
* 120690993: xanthine dehydrogenase-like isoform X1 [K00106; EC 1.17.1.4, 1.17.3.2]
* 120699319: tropinone reductase-like 3 [K11147; EC 1.1.-.-]
* 120666065: tropinone reductase-like 3 [K11147; EC 1.1.-.-]

This pathway is Peroxisome - Panicum virgatum (switchgrass).
KEGG pathway pvir04146
Class: Cellular Processes > Transport and catabolism

Peroxisomes are essential organelles that play a key role in redox signalling and lipid homeostasis. They contribute to many crucial metabolic processes such as fatty acid oxidation, biosynthesis of ether lipids and free radical detoxification. The biogenesis of peroxisomes starts with the early peroxins PEX3, PEX16 and PEX19 and proceeds via several steps. The import of membrane proteins into peroxisomes needs PEX19 for recognition, targeting and insertion via docking at PEX3. Matrix proteins in the cytosol are recognized by peroxisomal targeting signals (PTS) and transported to the docking complex at the peroxisomal membrane. Peroxisomes' deficiencies lead to severe and often fatal inherited peroxisomal disorders (PD). PDs are usually classified in two groups. The first group is disorders of peroxisome biogenesis which include Zellweger syndrome, and the second group is single peroxisomal enzyme deficiencies.

## Related pathways
* Fatty acid degradation; Purine metabolism; Glycerophospholipid metabolism; Ether lipid metabolism; Terpenoid backbone biosynthesis
